Amino sugar and nucleotide sugar metabolism - Corynebacterium stationis
KEGG pathway csta00520
Organism: Corynebacterium stationis (Prokaryotes > Bacteria > Actinomycetota > Corynebacterium)
Derived from the reference map by orthology, which does not show that the pathway is active here.
Class: Metabolism > Glycan biosynthesis and metabolism

## UDP-MurNAc biosynthesis, Fru-6P => UDP-MurNAc (module M00995, complete in this genome)
Step 1: D-Fructose 6-phosphate => D-Glucosamine 6-phosphate. L-Glutamine + D-Fructose 6-phosphate <=> L-Glutamate + D-Glucosamine 6-phosphate (R00768, EC 2.6.1.16). Catalysed by glutamine---fructose-6-phosphate transaminase (isomerizing): CSTAT_02690.
Step 2: D-Glucosamine 6-phosphate <=> alpha-D-Glucosamine 1-phosphate. alpha-D-Glucosamine 1-phosphate <=> D-Glucosamine 6-phosphate (R02060, EC 5.4.2.10). Catalysed by phosphoglucosamine mutase: CSTAT_02665.
Step 3: alpha-D-Glucosamine 1-phosphate => N-Acetyl-alpha-D-glucosamine 1-phosphate. Acetyl-CoA + alpha-D-Glucosamine 1-phosphate <=> CoA + N-Acetyl-alpha-D-glucosamine 1-phosphate (R05332, EC 2.3.1.157). Catalysed by bifunctional UDP-N-acetylglucosamine pyrophosphorylase / glucosamine-1-phosphate N-acetyltransferase: glmU (CSTAT_08980).
Step 4: N-Acetyl-alpha-D-glucosamine 1-phosphate => UDP-N-acetyl-alpha-D-glucosamine. UTP + N-Acetyl-alpha-D-glucosamine 1-phosphate <=> Diphosphate + UDP-N-acetyl-alpha-D-glucosamine (R00416, EC 2.7.7.23). Catalysed by bifunctional UDP-N-acetylglucosamine pyrophosphorylase / glucosamine-1-phosphate N-acetyltransferase: glmU.
Step 5: UDP-N-acetyl-alpha-D-glucosamine => UDP-N-acetyl-3-(1-carboxyvinyl)-D-glucosamine. Phosphoenolpyruvate + UDP-N-acetyl-alpha-D-glucosamine <=> UDP-N-acetyl-3-(1-carboxyvinyl)-D-glucosamine + Orthophosphate (R00660, EC 2.5.1.7). Catalysed by UDP-N-acetylglucosamine 1-carboxyvinyltransferase: CSTAT_10935.
Step 6: UDP-N-acetyl-3-(1-carboxyvinyl)-D-glucosamine => UDP-N-acetylmuramate. UDP-N-acetylmuramate + NAD+ <=> UDP-N-acetyl-3-(1-carboxyvinyl)-D-glucosamine + NADH + H+ (R03191, EC 1.3.1.98). Catalysed by UDP-N-acetylmuramate dehydrogenase: murB (CSTAT_01865). Alternatively: UDP-N-acetylmuramate + NADP+ <=> UDP-N-acetyl-3-(1-carboxyvinyl)-D-glucosamine + NADPH + H+ (R03192, EC 1.3.1.98). Catalysed by UDP-N-acetylmuramate dehydrogenase: murB.

## UDP-Glc biosynthesis, Glc => UDP-Glc (module M00549, complete in this genome)
Step 1: alpha-D-Glucose => alpha-D-Glucose 6-phosphate. ATP + alpha-D-Glucose <=> ADP + alpha-D-Glucose 6-phosphate (R01786, EC 2.7.1.2). Catalysed by glucokinase: CSTAT_10430, CSTAT_04715. Alternatively: Polyphosphate + alpha-D-Glucose <=> Polyphosphate + alpha-D-Glucose 6-phosphate (R02189, EC 2.7.1.63). Catalysed by polyphosphate glucokinase: CSTAT_05900.
Step 2: alpha-D-Glucose 6-phosphate <=> D-Glucose 1-phosphate. D-Glucose 1-phosphate <=> alpha-D-Glucose 6-phosphate (R00959, EC 5.4.2.2). Catalysed by phosphoglucomutase: CSTAT_10895.
Step 3: D-Glucose 1-phosphate <=> UDP-glucose. UTP + D-Glucose 1-phosphate <=> Diphosphate + UDP-glucose (R00289, EC 2.7.7.9). Catalysed by UTP--glucose-1-phosphate uridylyltransferase: CSTAT_09245.

## GDP-Man biosynthesis, Fru-6P => GDP-Man (module M01000, complete in this genome)
Step 1: D-Fructose 6-phosphate <=> D-Mannose 6-phosphate. D-Mannose 6-phosphate <=> D-Fructose 6-phosphate (R00772, EC 5.3.1.8). Catalysed by mannose-6-phosphate isomerase: CSTAT_10035.
Step 2: D-Mannose 6-phosphate <=> D-Mannose 1-phosphate (R01818, EC 5.4.2.8). Catalysed by phosphomannomutase: manB (CSTAT_10065).
Step 3: D-Mannose 1-phosphate <=> GDP-mannose. GTP + D-Mannose 1-phosphate <=> Diphosphate + GDP-mannose (R00885, EC 2.7.7.13). Catalysed by mannose-1-phosphate guanylyltransferase: CSTAT_10090.

## UDP-Galf biosynthesis, UDP-Glc => UDP-Galf (module M01004, complete in this genome)
Step 1: UDP-glucose <=> UDP-alpha-D-galactose (R00291, EC 5.1.3.2). Catalysed by UDP-glucose 4-epimerase: CSTAT_05825.
Step 2: UDP-alpha-D-galactose <=> UDP-alpha-D-galactofuranose (R00505, EC 5.4.99.9). Catalysed by UDP-galactopyranose mutase: CSTAT_12190.

## Further reactions
- UDP-glucose => UDP-glucuronate. UDP-glucose + H2O + 2 NAD+ <=> UDP-glucuronate + 2 NADH + 2 H+ (R00286, EC 1.1.1.22). Catalysed by UDPglucose 6-dehydrogenase: CSTAT_11960.
- alpha-D-Galactose => alpha-D-Galactose 1-phosphate. ATP + alpha-D-Galactose <=> ADP + alpha-D-Galactose 1-phosphate (R01092, EC 2.7.1.6). Catalysed by galactokinase: CSTAT_04500.
- D-Glucosamine 6-phosphate => D-Fructose 6-phosphate. D-Glucosamine 6-phosphate + H2O <=> D-Fructose 6-phosphate + Ammonia (R00765, EC 3.5.99.6). Catalysed by glucosamine-6-phosphate deaminase: CSTAT_10420, CSTAT_11330.
- UDP-N-acetyl-alpha-D-glucosamine <=> UDP-N-acetyl-D-mannosamine (R00420, EC 5.1.3.14). Catalysed by UDP-N-acetylglucosamine 2-epimerase (non-hydrolysing): CSTAT_04130.
- N-Acetyl-D-mannosamine 6-phosphate <=> N-Acetyl-D-glucosamine 6-phosphate. N-Acetyl-D-glucosamine 6-phosphate <=> N-Acetyl-D-mannosamine 6-phosphate (R02087, EC 5.1.3.9). Catalysed by N-acylglucosamine-6-phosphate 2-epimerase: CSTAT_10435.
- N-Acetyl-D-glucosamine 6-phosphate => D-Glucosamine 6-phosphate. N-Acetyl-D-glucosamine 6-phosphate + H2O <=> D-Glucosamine 6-phosphate + Acetate (R02059, EC 3.5.1.25). Catalysed by N-acetylglucosamine-6-phosphate deacetylase: CSTAT_10425.
- N-Acetyl-D-glucosamine => N-Acetyl-D-glucosamine 6-phosphate. Protein N(pi)-phospho-L-histidine + N-Acetyl-D-glucosamine <=> Protein histidine + N-Acetyl-D-glucosamine 6-phosphate (R05199, EC 2.7.1.193). Catalysed by N-acetylglucosamine PTS system EIICBA or EIICB component: CSTAT_11335.
- Chitobiose => N-Acetyl-D-glucosamine. Chitobiose + H2O <=> 2 N-Acetyl-D-glucosamine (R00022, EC 3.2.1.52). Catalysed by beta-N-acetylhexosaminidase: CSTAT_11980.
- alpha-D-Glucose 6-phosphate <=> beta-D-Fructose 6-phosphate (R02740, EC 5.3.1.9). Catalysed by glucose-6-phosphate isomerase: CSTAT_09365.
- alpha-D-Glucose 6-phosphate <=> D-Fructose 6-phosphate (R13199, EC 5.3.1.9). Catalysed by glucose-6-phosphate isomerase: CSTAT_09365.
- D-Glucose 1-phosphate <=> ADP-glucose. ATP + D-Glucose 1-phosphate <=> Diphosphate + ADP-glucose (R00948, EC 2.7.7.27). Catalysed by glucose-1-phosphate adenylyltransferase: CSTAT_08320.
- UDP-glucose => UDP-6-sulfoquinovose. UDP-glucose + Sulfite <=> UDP-6-sulfoquinovose + H2O (R05775, EC 3.13.1.1). Catalysed by UDP-sulfoquinovose synthase: CSTAT_09100.
- UDP-L-arabinose <=> UDP-L-arabinofuranose (R09009, EC 5.4.99.9). Catalysed by UDP-galactopyranose mutase: CSTAT_12190.

## Other genes on the map
- CSTAT_04215: UDP-N-acetyl-D-mannosaminuronic acid dehydrogenase [K02472; EC 1.1.1.336]
- CSTAT_03290: oxidoreductase [K13020; EC 1.1.1.335]

## Modules complete in this genome
- UDP-Glc biosynthesis, Glc => UDP-Glc (M00549)
- UDP-GlcNAc biosynthesis, prokaryotes, Fru-6P => UDP-GlcNAc (M00909)
- UDP-MurNAc biosynthesis, Fru-6P => UDP-MurNAc (M00995)
- UDP-Galf biosynthesis, UDP-Glc => UDP-Galf (M01004)
- GDP-Man biosynthesis, Fru-6P => GDP-Man (M01000)
